Organism: Simiduia agarivorans SA1 DSM 21679, genome GCF_000305785.2 (Gammaproteobacteria); 7 of 10 orthologous groups of one pathway present.

- ThrA, Homoserine dehydrogenase (COG0460; EC 1.1.1.3): M5M_RS03425 (WP_015046073.1, 434 aa)
- MetC, Cystathionine gamma-synthase (COG0626; EC 2.5.1.48): M5M_RS00635 (WP_015045535.1, 394 aa), M5M_RS10670 (WP_015047500.1, 401 aa)
- MET2, Homoserine O-acetyltransferase (COG2021; EC 2.3.1.31): M5M_RS11185 (WP_015047606.1, 388 aa), M5M_RS19715 (WP_024330144.1, 335 aa)
- MetE, Methionine synthase II (cobalamin-independent) (COG0620; EC 2.1.1.14): M5M_RS13255 (WP_024330511.1, 766 aa)
- MetH1, Methionine synthase I (cobalamin-dependent), methyltransferase domain (COG0646; EC 2.1.1.13): M5M_RS02160 (WP_016389173.1, 1230 aa)
- MetH2, Methionine synthase I, cobalamin-binding domain (COG1410; EC 2.1.1.13): M5M_RS02160 (WP_016389173.1, 1230 aa)
- MetK, S-adenosylmethionine synthetase (COG0192; EC 2.5.1.6): M5M_RS13450 (WP_015048040.1, 384 aa)
Not found in this genome: MetA (COG1897), MET17 (COG2873), MetK2 (COG1812)

Pathway or system: Methionine biosynthesis.
